Organism: Aquilegia coerulea
Source: PlantRegMap
Method: promoter scan with the factor's binding motif, no further support

Genes with the motif in their promoter (639):
Aqcoe6G184600, Aqcoe1G503800, Aqcoe2G404900, Aqcoe1G056000, Aqcoe1G080400, Aqcoe5G400000, Aqcoe4G095500, Aqcoe1G010500, Aqcoe7G411300, Aqcoe3G434800, Aqcoe2G327100, Aqcoe2G187400, Aqcoe6G108900, Aqcoe3G330500, Aqcoe7G020300, Aqcoe7G068000, Aqcoe3G256100, Aqcoe7G197800, Aqcoe6G197900, Aqcoe2G385900, Aqcoe4G314400, Aqcoe3G283400, Aqcoe6G046200, Aqcoe7G281700, Aqcoe5G058100,
Aqcoe7G421500, Aqcoe1G493500, Aqcoe5G418300, Aqcoe1G503300, Aqcoe3G016500, Aqcoe4G040000, Aqcoe2G062100, Aqcoe7G154000, Aqcoe6G129300, Aqcoe6G287100, Aqcoe7G150700, Aqcoe1G335400, Aqcoe1G040400, Aqcoe7G378200, Aqcoe3G177200, Aqcoe7G227400, Aqcoe7G356700, Aqcoe5G302500, Aqcoe5G333900, Aqcoe5G215200, Aqcoe7G442900, Aqcoe6G000500, Aqcoe2G041200, Aqcoe5G473900, Aqcoe5G120000,
Aqcoe6G046100, Aqcoe6G295500, Aqcoe1G432700, Aqcoe5G331200, Aqcoe1G165100, Aqcoe2G008600, Aqcoe2G232100, Aqcoe7G090400, Aqcoe6G120000, Aqcoe0041s0003, Aqcoe6G287200, Aqcoe5G272400, Aqcoe2G043100, Aqcoe2G432800, Aqcoe2G149100, Aqcoe5G359100, Aqcoe4G024600, Aqcoe1G062300, Aqcoe6G326200, Aqcoe7G411000, Aqcoe1G117300, Aqcoe1G401300, Aqcoe1G181200, Aqcoe1G501900, Aqcoe6G115500,
Aqcoe2G088900, Aqcoe6G247000, Aqcoe5G062200, Aqcoe4G154200, Aqcoe5G352900, Aqcoe2G184900, Aqcoe0041s0004, Aqcoe7G097800, Aqcoe2G290400, Aqcoe5G141800, Aqcoe5G011800, Aqcoe1G263700, Aqcoe5G274900, Aqcoe6G119100, Aqcoe5G133800, Aqcoe4G299200, Aqcoe7G106100, Aqcoe6G018600, Aqcoe7G295000, Aqcoe2G042900, Aqcoe1G331000, Aqcoe1G163000, Aqcoe5G040600, Aqcoe6G039000, Aqcoe5G345500,
Aqcoe1G383200, Aqcoe4G009900, Aqcoe1G194600, Aqcoe1G306600, Aqcoe1G004600, Aqcoe7G107200, Aqcoe7G065700, Aqcoe5G146700, Aqcoe5G467700, Aqcoe3G372800, Aqcoe6G069200, Aqcoe3G190000, Aqcoe2G181100, Aqcoe4G187200, Aqcoe1G065800, Aqcoe3G087200, Aqcoe5G164800, Aqcoe4G067300, Aqcoe2G043800, Aqcoe2G329700, Aqcoe7G377200, Aqcoe5G129600, Aqcoe5G293000, Aqcoe5G383000, Aqcoe7G040400,
Aqcoe4G000500, Aqcoe5G064300, Aqcoe2G408600, Aqcoe3G053100, Aqcoe4G201500, Aqcoe3G378700, Aqcoe3G428100, Aqcoe6G209600, Aqcoe4G312400, Aqcoe7G438300, Aqcoe4G103600, Aqcoe7G004200, Aqcoe3G225800, Aqcoe6G194900, Aqcoe6G023900, Aqcoe2G020600, Aqcoe2G007300, Aqcoe6G050000, Aqcoe4G237800, Aqcoe7G158300, Aqcoe3G384800, Aqcoe7G276800, Aqcoe7G286600, Aqcoe2G018300, Aqcoe1G475500,
Aqcoe5G363300, Aqcoe3G380800, Aqcoe5G392700, Aqcoe5G359200, Aqcoe7G312300, Aqcoe3G200400, Aqcoe5G470700, Aqcoe5G191500, Aqcoe1G361900, Aqcoe5G366600, Aqcoe5G443900, Aqcoe5G470800, Aqcoe6G113000, Aqcoe3G028800, Aqcoe2G320900, Aqcoe7G205700, Aqcoe4G211800, Aqcoe1G158800, Aqcoe2G426200, Aqcoe6G015400, Aqcoe7G411500, Aqcoe2G099700, Aqcoe7G046700, Aqcoe5G456700, Aqcoe6G109000,
Aqcoe3G381800, Aqcoe3G419300, Aqcoe2G096400, Aqcoe1G091900, Aqcoe1G205600, Aqcoe7G103300, Aqcoe7G152500, Aqcoe2G080600, Aqcoe4G143500, Aqcoe6G117300, Aqcoe1G145300, Aqcoe2G357000, Aqcoe1G302600, Aqcoe5G133500, Aqcoe4G031900, Aqcoe1G143100, Aqcoe1G068900, Aqcoe2G074200, Aqcoe2G416900, Aqcoe2G179800, Aqcoe5G275000, Aqcoe7G141000, Aqcoe5G374100, Aqcoe1G379000, Aqcoe3G115900,
Aqcoe5G374200, Aqcoe2G142100, Aqcoe5G121400, Aqcoe3G262600, Aqcoe7G260500, Aqcoe7G285700, Aqcoe7G183100, Aqcoe5G364300, Aqcoe7G023200, Aqcoe4G101000, Aqcoe6G008300, Aqcoe1G124200, Aqcoe7G377500, Aqcoe1G010400, Aqcoe6G144600, Aqcoe5G056500, Aqcoe6G297400, Aqcoe1G335900, Aqcoe2G370000, Aqcoe6G272200, Aqcoe3G191800, Aqcoe5G107600, Aqcoe7G356600, Aqcoe1G300500, Aqcoe7G420600,
Aqcoe1G325400, Aqcoe3G085000, Aqcoe1G099800, Aqcoe3G228400, Aqcoe7G200600, Aqcoe1G141300, Aqcoe7G177400, Aqcoe6G003300, Aqcoe1G172400, Aqcoe7G087600, Aqcoe2G257100, Aqcoe5G399900, Aqcoe3G442000, Aqcoe6G130600, Aqcoe1G036200, Aqcoe3G007100, Aqcoe1G086800, Aqcoe1G303400, Aqcoe2G206500, Aqcoe3G352300, Aqcoe2G378000, Aqcoe3G161700, Aqcoe7G415500, Aqcoe6G281800, Aqcoe1G039700,
Aqcoe1G219200, Aqcoe7G415600, Aqcoe6G111700, Aqcoe1G196800, Aqcoe7G148300, Aqcoe5G347600, Aqcoe6G161300, Aqcoe2G053100, Aqcoe2G130900, Aqcoe5G267900, Aqcoe1G079500, Aqcoe5G015000, Aqcoe5G091300, Aqcoe7G055800, Aqcoe5G444500, Aqcoe1G461200, Aqcoe5G182600, Aqcoe5G473700, Aqcoe1G373500, Aqcoe4G122500, Aqcoe7G313600, Aqcoe4G311300, Aqcoe5G402500, Aqcoe5G099200, Aqcoe2G217400,
Aqcoe6G045000, Aqcoe1G118400, Aqcoe7G079400, Aqcoe1G500100, Aqcoe3G412500, Aqcoe2G065600, Aqcoe1G065900, Aqcoe6G003000, Aqcoe5G014400, Aqcoe3G178000, Aqcoe5G345400, Aqcoe5G051500, Aqcoe7G251700, Aqcoe6G017200, Aqcoe5G342400, Aqcoe1G107100, Aqcoe5G054300, Aqcoe2G323800, Aqcoe6G242600, Aqcoe5G204300, Aqcoe4G277400, Aqcoe1G045700, Aqcoe6G227100, Aqcoe6G257300, Aqcoe6G066500,
Aqcoe7G003500, Aqcoe2G024800, Aqcoe7G233000, Aqcoe2G263100, Aqcoe3G384900, Aqcoe5G185800, Aqcoe7G365700, Aqcoe7G370500, Aqcoe6G217300, Aqcoe2G107600, Aqcoe5G194700, Aqcoe0046s0002, Aqcoe3G121100, Aqcoe3G270100, Aqcoe1G014800, Aqcoe1G493900, Aqcoe5G205400, Aqcoe1G173500, Aqcoe2G429200, Aqcoe1G389400, Aqcoe1G378900, Aqcoe1G384600, Aqcoe7G053500, Aqcoe3G116400, Aqcoe7G135700,
Aqcoe1G116100, Aqcoe5G192900, Aqcoe4G146200, Aqcoe7G103000, Aqcoe5G057600, Aqcoe2G408700, Aqcoe7G207200, Aqcoe3G035600, Aqcoe7G044200, Aqcoe2G185000, Aqcoe7G137600, Aqcoe4G068200, Aqcoe5G195700, Aqcoe5G069000, Aqcoe3G046300, Aqcoe2G416800, Aqcoe1G476000, Aqcoe7G289200, Aqcoe2G192900, Aqcoe5G410200, Aqcoe4G186900, Aqcoe6G129400, Aqcoe7G414600, Aqcoe7G267200, Aqcoe2G387700,
Aqcoe7G012200, Aqcoe3G147100, Aqcoe7G354000, Aqcoe6G199200, Aqcoe3G174000, Aqcoe1G162900, Aqcoe5G180800, Aqcoe1G154900, Aqcoe2G326500, Aqcoe1G302700, Aqcoe7G102900, Aqcoe2G042800, Aqcoe6G326100, Aqcoe7G357900, Aqcoe2G223800, Aqcoe5G015500, Aqcoe5G133600, Aqcoe3G080300, Aqcoe3G300700, Aqcoe2G231200, Aqcoe3G256200, Aqcoe6G258100, Aqcoe4G168000, Aqcoe3G170500, Aqcoe3G007000,
Aqcoe7G275500, Aqcoe7G409900, Aqcoe7G430000, Aqcoe7G135800, Aqcoe7G030900, Aqcoe1G070800, Aqcoe3G133800, Aqcoe4G243800, Aqcoe1G246200, Aqcoe1G059700, Aqcoe5G456600, Aqcoe1G036100, Aqcoe5G227400, Aqcoe6G082600, Aqcoe2G332300, Aqcoe1G467700, Aqcoe7G399200, Aqcoe0175s0002, Aqcoe4G105800, Aqcoe2G155700, Aqcoe1G114100, Aqcoe5G357100, Aqcoe3G358600, Aqcoe7G044700, Aqcoe5G465800,
Aqcoe2G329500, Aqcoe1G494600, Aqcoe5G129700, Aqcoe3G175600, Aqcoe6G001800, Aqcoe2G105500, Aqcoe7G075600, Aqcoe3G074700, Aqcoe4G147000, Aqcoe1G039600, Aqcoe3G164500, Aqcoe4G245500, Aqcoe1G100600, Aqcoe1G501800, Aqcoe5G034400, Aqcoe7G310100, Aqcoe6G120100, Aqcoe6G254600, Aqcoe7G160100, Aqcoe3G247600, Aqcoe7G036300, Aqcoe7G100600, Aqcoe1G342200, Aqcoe3G034000, Aqcoe7G079900,
Aqcoe7G303600, Aqcoe4G010300, Aqcoe1G321100, Aqcoe2G327500, Aqcoe1G040100, Aqcoe5G320600, Aqcoe6G040000, Aqcoe2G085200, Aqcoe6G067500, Aqcoe5G339100, Aqcoe5G389200, Aqcoe6G141700, Aqcoe5G264800, Aqcoe7G115500, Aqcoe5G026000, Aqcoe3G087100, Aqcoe2G417100, Aqcoe1G460500, Aqcoe1G367700, Aqcoe3G401600, Aqcoe5G074000, Aqcoe4G160300, Aqcoe3G236000, Aqcoe4G190400, Aqcoe3G183600,
Aqcoe6G102100, Aqcoe2G254000, Aqcoe5G282300, Aqcoe5G424300, Aqcoe5G342300, Aqcoe5G151100, Aqcoe1G488200, Aqcoe7G106800, Aqcoe2G191600, Aqcoe7G131900, Aqcoe3G207000, Aqcoe6G035200, Aqcoe6G171500, Aqcoe1G177700, Aqcoe2G232000, Aqcoe5G294700, Aqcoe3G387600, Aqcoe5G358700, Aqcoe7G224100, Aqcoe3G098000, Aqcoe7G347200, Aqcoe5G382900, Aqcoe6G009100, Aqcoe1G012700, Aqcoe7G326900,
Aqcoe7G012300, Aqcoe6G141300, Aqcoe5G314400, Aqcoe5G026100, Aqcoe5G303500, Aqcoe7G394600, Aqcoe2G367100, Aqcoe3G178300, Aqcoe3G289200, Aqcoe2G095400, Aqcoe5G215300, Aqcoe2G330800, Aqcoe5G064400, Aqcoe7G179700, Aqcoe6G047400, Aqcoe2G104500, Aqcoe1G502200, Aqcoe1G169600, Aqcoe1G033600, Aqcoe6G261100, Aqcoe2G135600, Aqcoe7G256700, Aqcoe1G268000, Aqcoe4G310300, Aqcoe2G377200,
Aqcoe6G066600, Aqcoe7G405300, Aqcoe3G415500, Aqcoe2G169100, Aqcoe5G439000, Aqcoe2G418700, Aqcoe2G002300, Aqcoe4G125400, Aqcoe3G434900, Aqcoe7G245200, Aqcoe7G035500, Aqcoe3G393900, Aqcoe7G414500, Aqcoe5G105300, Aqcoe6G015300, Aqcoe7G077700, Aqcoe1G156600, Aqcoe5G424200, Aqcoe3G158700, Aqcoe5G185900, Aqcoe6G098500, Aqcoe4G090500, Aqcoe5G238200, Aqcoe2G171300, Aqcoe1G372900,
Aqcoe7G365600, Aqcoe2G233600, Aqcoe1G109200, Aqcoe3G291500, Aqcoe5G085100, Aqcoe2G436500, Aqcoe7G003400, Aqcoe7G005300, Aqcoe3G291100, Aqcoe7G097900, Aqcoe1G463500, Aqcoe3G431000, Aqcoe7G425600, Aqcoe2G205700, Aqcoe5G440100, Aqcoe6G030400, Aqcoe5G196900, Aqcoe5G066000, Aqcoe5G132400, Aqcoe1G051600, Aqcoe6G258300, Aqcoe5G444400, Aqcoe7G294800, Aqcoe1G069800, Aqcoe1G409200,
Aqcoe3G046400, Aqcoe2G327700, Aqcoe1G406900, Aqcoe6G254300, Aqcoe3G196000, Aqcoe1G412400, Aqcoe3G392400, Aqcoe7G040200, Aqcoe5G191200, Aqcoe1G160000, Aqcoe1G432400, Aqcoe2G055600, Aqcoe3G018300, Aqcoe1G451000, Aqcoe5G133700, Aqcoe7G114600, Aqcoe1G076800, Aqcoe7G338800, Aqcoe1G277500, Aqcoe2G295900, Aqcoe5G109700, Aqcoe2G367600, Aqcoe7G020000, Aqcoe1G194800, Aqcoe6G283500,
Aqcoe2G276600, Aqcoe7G319900, Aqcoe1G203700, Aqcoe7G425700, Aqcoe2G157400, Aqcoe5G076300, Aqcoe7G401600, Aqcoe5G403700, Aqcoe2G301100, Aqcoe3G415000, Aqcoe6G000700, Aqcoe2G108600, Aqcoe2G385500, Aqcoe7G395700, Aqcoe2G148200, Aqcoe5G113600, Aqcoe6G151500, Aqcoe7G311200, Aqcoe1G051700, Aqcoe2G327000, Aqcoe2G094900, Aqcoe7G399100, Aqcoe6G049900, Aqcoe7G105100, Aqcoe5G246500,
Aqcoe7G262300, Aqcoe7G110500, Aqcoe7G049200, Aqcoe5G144200, Aqcoe2G060100, Aqcoe4G205200, Aqcoe6G234400, Aqcoe3G009300, Aqcoe3G044200, Aqcoe2G221200, Aqcoe2G105900, Aqcoe1G424200, Aqcoe4G165700, Aqcoe1G099700, Aqcoe5G126200, Aqcoe6G141200, Aqcoe7G054500, Aqcoe7G245100, Aqcoe3G218400, Aqcoe5G352300, Aqcoe1G060100, Aqcoe4G241900, Aqcoe1G500800, Aqcoe1G051100, Aqcoe1G432500,
Aqcoe4G049900, Aqcoe6G269800, Aqcoe6G150900, Aqcoe2G408500, Aqcoe4G215700, Aqcoe3G333400, Aqcoe6G008400, Aqcoe3G267500, Aqcoe1G367600, Aqcoe2G367000, Aqcoe7G087700, Aqcoe7G182200, Aqcoe3G098700, Aqcoe5G089500

Regulon: Aqcoe3G378400 targets
